MapMan bin: Chromatin organisation > histone chaperone activities > HIRA histone chaperone complex
Species: Solanum tuberosum
Database: MapMan bin assignment (Mercator4 v7, UniTato)
Identifier: 11.2.3
Parent bin: Chromatin organisation > histone chaperone activities
Child terms with annotated genes: Chromatin organisation > histone chaperone activities > HIRA histone chaperone complex > component *(HIRA) (1); Chromatin organisation > histone chaperone activities > HIRA histone chaperone complex > component *(UBN) (1); Chromatin organisation > histone chaperone activities > HIRA histone chaperone complex > component *(CABIN1) (1)

Chromatin organisation > histone chaperone activities > HIRA histone chaperone complex > component *(HIRA) (1):
- Soltu.DM.11G021620

Chromatin organisation > histone chaperone activities > HIRA histone chaperone complex > component *(UBN) (1):
- Soltu.DM.11G009470

Chromatin organisation > histone chaperone activities > HIRA histone chaperone complex > component *(CABIN1) (1):
Soltu.DM.08G014170
